Organism: Nonomuraea maritima. Proteins placed by automatic annotation (unreviewed entries).

Sub-pathway: AMP from ADP
Step 1 of 1: adenylate kinase (EC 2.7.4.3). Genes: adk (SAMN05421874_11830, A0A1G9IG19)
  AMP + ATP = 2 ADP [RHEA:12973]

Sub-pathway: AMP from adenine
Step 1 of 1: adenine phosphoribosyltransferase (EC 2.4.2.7). Genes: apt (SAMN05421874_10469, A0A1G8XMR9)
  AMP + diphosphate = 5-phospho-alpha-D-ribose 1-diphosphate + adenine [RHEA:16609]

Pathway: AMP biosynthesis via salvage pathway (purine metabolism) in Nonomuraea maritima.
